Organism: Puccinia sorghi. Proteins placed by automatic annotation (unreviewed entries).

Sub-pathway: N-acetyl-alpha-D-glucosamine 1-phosphate from alpha-D-glucosamine 6-phosphate (route I)
Step 1 of 2: glucosamine-phosphate N-acetyltransferase (EC 2.3.1.4). Genes: VP01_283g5 (A0A0L6V272)
  D-glucosamine 6-phosphate + acetyl-CoA = N-acetyl-D-glucosamine 6-phosphate + CoA + H(+) [RHEA:10292]
Step 2 of 2: phosphoacetylglucosamine mutase (EC 5.4.2.3). Genes: VP01_4183g2 (A0A0L6UQV3)
  N-acetyl-alpha-D-glucosamine 1-phosphate = N-acetyl-D-glucosamine 6-phosphate [RHEA:23804]

Sub-pathway: alpha-D-glucosamine 6-phosphate from D-fructose 6-phosphate
Step 1 of 1: glutamine--fructose-6-phosphate transaminase (isomerizing) (EC 2.6.1.16). Genes: glmS (VP01_1661g3, A0A0L6VGB0)
  D-fructose 6-phosphate + L-glutamine = D-glucosamine 6-phosphate + L-glutamate [RHEA:13237]

Not placed at a step:
Other members. Genes: VP01_514g9 (A0A0L6UL12)

Pathway: UDP-N-acetyl-alpha-D-glucosamine biosynthesis (nucleotide-sugar biosynthesis) in Puccinia sorghi.
